Organism: Branchiostoma belcheri. Proteins placed by automatic annotation (unreviewed entries).

Member: aminocarboxymuconate-semialdehyde decarboxylase (EC 4.1.1.45). Genes: LOC109478120 (A0A6P4ZEL7)
  (2Z,4Z)-2-amino-3-carboxymuconate 6-semialdehyde + H(+) = 2-aminomuconate 6-semialdehyde + CO2 [RHEA:16557]

Pathway: quinolate metabolism (secondary metabolite metabolism) in Branchiostoma belcheri.
